A KEGG organism pathway
Organism: Hydrogenovibrio crunogenus (Prokaryotes > Bacteria > other Gammaproteobacteria > Hydrogenovibrio)
Derived from the reference map by orthology, which does not show that the pathway is active here.
Only part of this genome's gene assignments is listed here.

[Reaction sequence 1]
1) Pantothenate => D-4'-Phosphopantothenate. ATP + Pantothenate <=> ADP + D-4'-Phosphopantothenate (R03018, EC 2.7.1.33). Catalysed by type III pantothenate kinase: Tcr_1947.
2) D-4'-Phosphopantothenate => (R)-4'-Phosphopantothenoyl-L-cysteine. CTP + D-4'-Phosphopantothenate + L-Cysteine <=> CMP + Diphosphate + (R)-4'-Phosphopantothenoyl-L-cysteine (R04231, EC 6.3.2.5). Catalysed by phosphopantothenoylcysteine decarboxylase / phosphopantothenate---cysteine ligase: Tcr_1915.
3) (R)-4'-Phosphopantothenoyl-L-cysteine => Pantetheine 4'-phosphate. (R)-4'-Phosphopantothenoyl-L-cysteine <=> Pantetheine 4'-phosphate + CO2 (R03269, EC 4.1.1.36). Catalysed by phosphopantothenoylcysteine decarboxylase / phosphopantothenate---cysteine ligase: Tcr_1915.
4) Pantetheine 4'-phosphate <=> Dephospho-CoA. ATP + Pantetheine 4'-phosphate <=> Diphosphate + Dephospho-CoA (R03035, EC 2.7.7.3). Catalysed by pantetheine-phosphate adenylyltransferase: Tcr_1930.
5) Dephospho-CoA => CoA. ATP + Dephospho-CoA <=> ADP + CoA (R00130, EC 2.7.1.24). Catalysed by dephospho-CoA kinase: Tcr_0594.

[Reaction sequence 2 (genes listed for only part of it)]
1) L-Valine <=> 3-Methyl-2-oxobutanoic acid. L-Valine + 2-Oxoglutarate <=> 3-Methyl-2-oxobutanoic acid + L-Glutamate (R01214, EC 2.6.1.42). Catalysed by branched-chain amino acid aminotransferase: Tcr_0534.
2) 3-Methyl-2-oxobutanoic acid => 2-Dehydropantoate. 5,10-Methylenetetrahydrofolate + 3-Methyl-2-oxobutanoic acid + H2O <=> Tetrahydrofolate + 2-Dehydropantoate (R01226, EC 2.1.2.11). Catalysed by 3-methyl-2-oxobutanoate hydroxymethyltransferase: Tcr_1526.
3) 2-Dehydropantoate <=> (R)-Pantoate. Reaction R02472.
4) New starting compound: L-Aspartate => beta-Alanine. L-Aspartate <=> beta-Alanine + CO2 (R00489, EC 4.1.1.11). Catalysed by aspartate 1-decarboxylase: Tcr_1522.
5) (R)-Pantoate + beta-Alanine => Pantothenate. ATP + (R)-Pantoate + beta-Alanine <=> AMP + Diphosphate + Pantothenate (R02473, EC 6.3.2.1). Catalysed by pantoate--beta-alanine ligase: Tcr_1525.

[Further reactions]
  CoA + Apo-[acyl-carrier protein] => Acyl-carrier protein + Adenosine 3',5'-bisphosphate. CoA + Apo-[acyl-carrier protein] <=> Adenosine 3',5'-bisphosphate + Acyl-carrier protein (R01625, EC 2.7.8.7). Catalysed by holo-[acyl-carrier protein] synthase: Tcr_0738.
  Pyruvate => (S)-2-Acetolactate. (S)-2-Acetolactate + CO2 <=> 2 Pyruvate (R00226, EC 2.2.1.6). Catalysed by acetolactate synthase I/II/III large subunit: Tcr_0051, Tcr_0634, Tcr_2032; acetolactate synthase I/III small subunit: Tcr_0635.
  (S)-2-Acetolactate => (R)-2,3-Dihydroxy-3-methylbutanoate. (R)-2,3-Dihydroxy-3-methylbutanoate + NADP+ <=> (S)-2-Acetolactate + NADPH + H+ (R04439, EC 1.1.1.86). Catalysed by ketol-acid reductoisomerase: Tcr_0636.
  (R)-2,3-Dihydroxy-3-methylbutanoate => 3-Methyl-2-oxobutanoic acid. (R)-2,3-Dihydroxy-3-methylbutanoate <=> 3-Methyl-2-oxobutanoic acid + H2O (R04441, EC 4.2.1.9). Catalysed by dihydroxy-acid dehydratase: Tcr_0599.
  Pantetheine => Pantetheine 4'-phosphate. ATP + Pantetheine <=> ADP + Pantetheine 4'-phosphate (R02971, EC 2.7.1.33). Catalysed by type III pantothenate kinase: Tcr_1947.
  N-((R)-Pantothenoyl)-L-cysteine => (R)-4'-Phosphopantothenoyl-L-cysteine. ATP + N-((R)-Pantothenoyl)-L-cysteine <=> ADP + (R)-4'-Phosphopantothenoyl-L-cysteine (R04391, EC 2.7.1.33). Catalysed by type III pantothenate kinase: Tcr_1947.

Name of this pathway: Pantothenate and CoA biosynthesis - Hydrogenovibrio crunogenus
KEGG pathway tcx00770
Class: Metabolism > Metabolism of cofactors and vitamins

[Modules complete in this genome]
  Valine/isoleucine biosynthesis, pyruvate => valine / 2-oxobutanoate => isoleucine (M00019)
  Coenzyme A biosynthesis, pantothenate => CoA (M00120)
